A KEGG organism pathway
Organism: Cynoglossus semilaevis (tongue sole) (Eukaryotes > Animals > Fishes > other Teleostei)
Projected from a reference pathway through KEGG orthologs, so not all of it need apply to this organism.

Reaction sequence 1:
Step 1: Pantothenate => D-4'-Phosphopantothenate. ATP + Pantothenate <=> ADP + D-4'-Phosphopantothenate (R03018, EC 2.7.1.33). Catalysed by type II pantothenate kinase: pank2 (103382369), pank1a (103386859).
Step 2: D-4'-Phosphopantothenate => (R)-4'-Phosphopantothenoyl-L-cysteine. ATP + D-4'-Phosphopantothenate + L-Cysteine <=> AMP + Diphosphate + (R)-4'-Phosphopantothenoyl-L-cysteine (R04230, EC 6.3.2.51). Catalysed by phosphopantothenate---cysteine ligase (ATP): ppcs (103385673).
Step 3: (R)-4'-Phosphopantothenoyl-L-cysteine => Pantetheine 4'-phosphate. (R)-4'-Phosphopantothenoyl-L-cysteine <=> Pantetheine 4'-phosphate + CO2 (R03269, EC 4.1.1.36). Catalysed by phosphopantothenoylcysteine decarboxylase: ppcdc (103380228).
Step 4: Pantetheine 4'-phosphate <=> Dephospho-CoA. ATP + Pantetheine 4'-phosphate <=> Diphosphate + Dephospho-CoA (R03035, EC 2.7.7.3). Catalysed by phosphopantetheine adenylyltransferase / dephospho-CoA kinase: coasy (103381493).
Step 5: Dephospho-CoA => CoA. ATP + Dephospho-CoA <=> ADP + CoA (R00130, EC 2.7.1.24). Catalysed by dephospho-CoA kinase: dcakd (103381497); phosphopantetheine adenylyltransferase / dephospho-CoA kinase: coasy.

Reaction sequence 2:
Step 1: Uracil <=> 5,6-Dihydrouracil. 5,6-Dihydrouracil + NADP+ <=> Uracil + NADPH + H+ (R00978, EC 1.3.1.2). Catalysed by dihydropyrimidine dehydrogenase (NADP+): dpydb (103396555).
Step 2: 5,6-Dihydrouracil => 3-Ureidopropionate. 5,6-Dihydrouracil + H2O <=> 3-Ureidopropionate (R02269, EC 3.5.2.2). Catalysed by dihydropyrimidinase: dpys (103388920).
Step 3: 3-Ureidopropionate => beta-Alanine. 3-Ureidopropionate + H2O <=> beta-Alanine + CO2 + Ammonia (R00905, EC 3.5.1.6). Catalysed by beta-ureidopropionase: upb1 (103397446).
Step 4: New starting compound: Thymine => (R)-5,6-Dihydrothymine. (R)-5,6-Dihydrothymine + NADP+ <=> Thymine + NADPH + H+ (R01415, EC 1.3.1.2). Catalysed by dihydropyrimidine dehydrogenase (NADP+): dpydb.
Step 5: (R)-5,6-Dihydrothymine => (R)-3-Ureidoisobutyrate. (R)-5,6-Dihydrothymine + H2O <=> (R)-3-Ureidoisobutyrate (R03055, EC 3.5.2.2). Catalysed by dihydropyrimidinase: dpys.
Step 6: (R)-3-Ureidoisobutyrate => (R)-3-Amino-2-methylpropanoate. (R)-3-Ureidoisobutyrate + H2O <=> (R)-3-Amino-2-methylpropanoate + CO2 + Ammonia (R04666, EC 3.5.1.6). Catalysed by beta-ureidopropionase: upb1.

Further reactions:
- L-Valine <=> 3-Methyl-2-oxobutanoic acid. L-Valine + 2-Oxoglutarate <=> 3-Methyl-2-oxobutanoic acid + L-Glutamate (R01214, EC 2.6.1.42). Catalysed by branched-chain amino acid aminotransferase: bcat2 (103392550).
- L-Aspartate => beta-Alanine. L-Aspartate <=> beta-Alanine + CO2 (R00489, EC 4.1.1.11). Catalysed by sulfinoalanine decarboxylase / aspartate 1-decarboxylase: csad (103385134).
- 3-Aminopropanal => beta-Alanine. 3-Aminopropanal + NAD+ + H2O <=> beta-Alanine + NADH + H+ (R00904, EC 1.2.1.3). Catalysed by aldehyde dehydrogenase (NAD+): 103377642, aldh3a2a (103377643), aldh2 (103388719), aldh16a1 (103393714), aldh3a2b (103395474).
- Pantetheine 4'-phosphate <=> Dephospho-CoA. Dephospho-CoA + H2O <=> Pantetheine 4'-phosphate + AMP (R03036, EC 3.6.1.9). Catalysed by ectonucleotide pyrophosphatase/phosphodiesterase family member 1/3: enpp1 (103380876), 103393804.
- CoA + Apo-[acyl-carrier protein] => Acyl-carrier protein + Adenosine 3',5'-bisphosphate. CoA + Apo-[acyl-carrier protein] <=> Adenosine 3',5'-bisphosphate + Acyl-carrier protein (R01625, EC 2.7.8.-). Catalysed by 4'-phosphopantetheinyl transferase: aasdhppt (103378531).
- Pantetheine => Pantetheine 4'-phosphate. ATP + Pantetheine <=> ADP + Pantetheine 4'-phosphate (R02971, EC 2.7.1.33). Catalysed by type II pantothenate kinase: pank2, pank1a.
- N-((R)-Pantothenoyl)-L-cysteine => (R)-4'-Phosphopantothenoyl-L-cysteine. ATP + N-((R)-Pantothenoyl)-L-cysteine <=> ADP + (R)-4'-Phosphopantothenoyl-L-cysteine (R04391, EC 2.7.1.33). Catalysed by type II pantothenate kinase: pank2, pank1a.

Compounds on the reference map, across all species:
CoA; Pyruvate; L-Aspartate; Adenosine 3',5'-bisphosphate; L-Cysteine; beta-Alanine; Uracil; 3-Methyl-2-oxobutanoic acid; L-Valine; Acyl-carrier protein; 5,6-Dihydrouracil; (R)-Pantoate; Spermine; Pantetheine; Pantothenate; Dephospho-CoA; 2-Dehydropantoate; (R)-4-Dehydropantoate; (R)-3,3-Dimethylmalate; Pantetheine 4'-phosphate; 3-Ureidopropionate; D-4'-Phosphopantothenate; Apo-[acyl-carrier protein]; N-((R)-Pantothenoyl)-L-cysteine; (R)-2,3-Dihydroxy-3-methylbutanoate; (R)-4'-Phosphopantothenoyl-L-cysteine; 3-Aminopropanal; Pantothenol; (S)-2-Acetolactate; (R)-4-Phosphopantoate

Name of this pathway: Pantothenate and CoA biosynthesis - Cynoglossus semilaevis (tongue sole)
KEGG pathway csem00770
Class: Metabolism > Metabolism of cofactors and vitamins

Modules complete in this genome:
- Pyrimidine degradation, uracil => beta-alanine, thymine => 3-aminoisobutanoate (M00046)
- Coenzyme A biosynthesis, pantothenate => CoA (M00120)

Related pathways:
- Glycolysis / Gluconeogenesis; Pyrimidine metabolism; Alanine, aspartate and glutamate metabolism; Cysteine and methionine metabolism; Arginine and proline metabolism; beta-Alanine metabolism; Propanoate metabolism
